9691 (GEMsforTrophicLevels): Peptide metabolism
Organism: Panthera pardus
242 reactions.

reaction | equation | compartment | EC | gene rule | PMID
ALAARGCYSr: Metabolism (Formation/Degradation) of AlaArgCys | 2 H2O + Alanyl-Arginyl-Cysteine <=> alanine + arginine + cysteine | cytosol | - | - | -
ALAARGGLYr: Metabolism (Formation/Degradation) of AlaArgGly | 2 H2O + Alanyl-Arginyl-Glycine <=> alanine + arginine + glycine | cytosol | - | - | -
ALAASNLEUr: Metabolism (Formation/Degradation) of AlaAsnLeu | 2 H2O + Alanyl-Asparaginyl-Leucine <=> alanine + asparagine + leucine | cytosol | - | - | -
ALAGLYLYSr: Metabolism (Formation/Degradation) of AlaGlyLys | 2 H2O + Alanyl-Glycyl-Lysine <=> alanine + glycine + lysine | cytosol | - | - | -
ALAHISALAr: Metabolism (Formation/Degradation) of AlaHisAla | 2 H2O + Alanyl-Histidyl-Alanine <=> 2 alanine + histidine | cytosol | - | - | -
ALALYSTHRr: Metabolism (Formation/Degradation) of AlaLysThr | 2 H2O + Alanyl-Lysine-Threonine <=> alanine + lysine + threonine | cytosol | - | - | -
ARGALAPHEr: Metabolism (Formation/Degradation) of ArgAlaPhe | 2 H2O + Arginyl-Alanine-Phenylalanine <=> alanine + arginine + phenylalanine | cytosol | - | - | -
ARGALATHRr: Metabolism (Formation/Degradation) of ArgAlaThr | 2 H2O + Arginyl-Alanyl-Threonine <=> alanine + arginine + threonine | cytosol | - | - | -
ASPALAARGr: Metabolism (Formation/Degradation) of AspAlaArg | 2 H2O + Asparaginyl-Alanyl-Arginine <=> alanine + arginine + aspartate | cytosol | - | - | -
GLUTRPALAr: Metabolism (Formation/Degradation) of GluTrpAla | 2 H2O + Glutamyl-Tryptophanyl-Alanine <=> alanine + glutamate + tryptophan | cytosol | - | - | -
HISGLNALAr: Metabolism (Formation/Degradation) of HisGlnAla | 2 H2O + Histidyl-Glutaminyl-Alanine <=> alanine + glutamine + histidine | cytosol | - | - | -
HISLYSALAr: Metabolism (Formation/Degradation) of HisLysAla | 2 H2O + Histidyl-Lysyl-Alanine <=> alanine + histidine + lysine | cytosol | - | - | -
LEUALAARGr: Metabolism (Formation/Degradation) of LeuAlaArg | 2 H2O + Leucyl-Alanyl-Arginine <=> alanine + arginine + leucine | cytosol | - | - | -
PHELYSALAr: Metabolism (Formation/Degradation) of PheLysAla | 2 H2O + Phenylalanyl-Lysyl-Alanine <=> alanine + lysine + phenylalanine | cytosol | - | - | -
SERARGALAr: Metabolism (Formation/Degradation) of SerArgAla | 2 H2O + Seryl-Arginyl-Alanine <=> alanine + arginine + serine | cytosol | - | - | -
TRPALAPROr: Metabolism (Formation/Degradation) of TrpAlaPro | 2 H2O + Tryptophanyl-Alanyl-Proline <=> alanine + proline + tryptophan | cytosol | - | - | -
TRPARGALAr: Metabolism (Formation/Degradation) of TrpArgAla | 2 H2O + Tryptophanyl-Arginyl-Alanine <=> alanine + arginine + tryptophan | cytosol | - | - | -
TYRALAr: Metabolism (Formation/Degradation) of TyrAla | H2O + Tyrosyl-Alanine <=> alanine + tyrosine | cytosol | - | - | -
TYRALAPHEr: Metabolism (Formation/Degradation) of TyrAlaPhe | 2 H2O + Tyrosyl-Alaninyl-Phenylalanine <=> alanine + phenylalanine + tyrosine | cytosol | - | - | -
ARGLEUPHEr: Metabolism (Formation/Degradation) of ArgLeuPhe | 2 H2O + Arginyl-Leucyl-Phenylalanine <=> arginine + leucine + phenylalanine | cytosol | - | - | -
ARGALAALAr: Metabolism (Formation/Degradation) of ArgAlaAla | arginine + D-alanyl-D-alanine <=> H2O + Arginyl-Alanyl-Alanine | cytosol | - | - | -
ARGARGr: Metabolism (Formation/Degradation) of ArgArg | H2O + Arginyl-Arginine <=> 2 arginine | cytosol | - | - | -
ARGARGLYSr: Metabolism (Formation/Degradation) of ArgArgLys | 2 H2O + Arginyl-Arginyl-Lysine <=> 2 arginine + lysine | cytosol | - | - | -
ARGARGMETr: Metabolism (Formation/Degradation) of ArgArgMet | 2 H2O + Arginyl-Arginyl-Metheonine <=> 2 arginine + methionine | cytosol | - | - | -
ARGCYSGLYr: Metabolism (Formation/Degradation) of ArgCysGly | 2 H2O + Arginyl-Cystinyl-Glycine <=> arginine + cysteine + glycine | cytosol | - | - | -
ARGCYSSERr: Metabolism (Formation/Degradation) of ArgCysSer | 2 H2O + Arginyl-Cystinyl-Serine <=> arginine + cysteine + serine | cytosol | - | - | -
ARGGLUGLUr: Metabolism (Formation/Degradation) of ArgGluGlu | 2 H2O + Arginyl-Glutamyl-Glutamate <=> arginine + 2 glutamate | cytosol | - | - | -
ARGGLUPROr: Metabolism (Formation/Degradation) of ArgGluPro | 2 H2O + Arginyl-Glutamyl-Proline <=> arginine + glutamate + proline | cytosol | - | - | -
ARGGLYGLYr: Metabolism (Formation/Degradation) of ArgGlyGly | arginine + Glycyl-Glycine <=> H2O + Arginyl-Glycyl-Glycine | cytosol | - | - | -
ARGHISTHRr: Metabolism (Formation/Degradation) of ArgHisThr | 2 H2O + Arginyl-Histidyl-Threonine <=> arginine + histidine + threonine | cytosol | - | - | -
ARGLYSASPr: Metabolism (Formation/Degradation) of ArgLysAsp | 2 H2O + Arginyl-Lysyl-Aspartate <=> arginine + aspartate + lysine | cytosol | - | - | -
ARGPHEARGr: Metabolism (Formation/Degradation) of ArgPheArg | 2 H2O + Arginyl-Phenylalanine-Arginine <=> 2 arginine + phenylalanine | cytosol | - | - | -
ARGPROMETr: Metabolism (Formation/Degradation) of ArgProMet | 2 H2O + Arginyl-Prolyl-Methionine <=> arginine + methionine + proline | cytosol | - | - | -
ARGPROTHRr: Metabolism (Formation/Degradation) of ArgProThr | 2 H2O + Arginyl-Prolyl-Threonine <=> arginine + proline + threonine | cytosol | - | - | -
ARGSERSERr: Metabolism (Formation/Degradation) of ArgSerSer | 2 H2O + Arginyl-Seryl-Serine <=> arginine + 2 serine | cytosol | - | - | -
ARGTYRVALr: Metabolism (Formation/Degradation) of ArgtyrVal | 2 H2O + Argtyrval <=> arginine + tyrosine + valine | cytosol | - | - | -
ARGVALCYSr: Metabolism (Formation/Degradation) of ArgValCys | 2 H2O + Arginyl-Valyl-Cysteine <=> arginine + cysteine + valine | cytosol | - | - | -
ARGVALTRPr: Metabolism (Formation/Degradation) of ArgValTrp | 2 H2O + Arginyl-Valyl-Tryptophan <=> arginine + tryptophan + valine | cytosol | - | - | -
ASNASNARGr: Metabolism (Formation/Degradation) of AsnAsnArg | 2 H2O + Asparaginyl-Asparaginyl-Arginine <=> arginine + 2 asparagine | cytosol | - | - | -
GLUARGLEUr: Metabolism (Formation/Degradation) of GluArgLeu | 2 H2O + Glutaminyl-Arginyl-Leucine <=> arginine + glutamate + leucine | cytosol | - | - | -
HISARGCYSr: Metabolism (Formation/Degradation) of HisArgCys | 2 H2O + Histidyl-Arginyl-Cysteine <=> arginine + cysteine + histidine | cytosol | - | - | -
HISARGSERr: Metabolism (Formation/Degradation) of HisArgSer | 2 H2O + Histidyl-Arginyl-Serine <=> arginine + histidine + serine | cytosol | - | - | -
HISPHEARGr: Metabolism (Formation/Degradation) of HisPheArg | 2 H2O + Histidyl-Phenylalanyl-Arginine <=> arginine + histidine + phenylalanine | cytosol | - | - | -
ILEARGILEr: Metabolism (Formation/Degradation) of IleArgIle | 2 H2O + Isoleucyl-Arginyl-Isoleucine <=> arginine + 2 isoleucine | cytosol | - | - | -
ILEGLYARGr: Metabolism (Formation/Degradation) of IleGlyArg | 2 H2O + Isolecyl-Glycyl-Arginine <=> arginine + glycine + isoleucine | cytosol | - | - | -
ILESERARGr: Metabolism (Formation/Degradation) of IleSerArg | 2 H2O + Isolecyl-Seryl-Arginine <=> arginine + isoleucine + serine | cytosol | - | - | -
LEUPROARGr: Metabolism (Formation/Degradation) of LeuProArg | 2 H2O + Leucyl-Prolyl-Arginine <=> arginine + leucine + proline | cytosol | - | - | -
LEUTRPARGr: Metabolism (Formation/Degradation) of LeuTrpArg | 2 H2O + Leucyl-Tryptophanyl-Arginine <=> arginine + leucine + tryptophan | cytosol | - | - | -
LYSARGLEUr: Metabolism (Formation/Degradation) of LysArgLeu | H+ + 2 H2O + Lysyl-Arginyl-Leucine <=> arginine + leucine + lysine | cytosol | - | - | -
LYSTRPARGr: Metabolism (Formation/Degradation) of LysTrpArg | 2 H2O + Lysyl-Tryptophanyl-Arginine <=> arginine + lysine + tryptophan | cytosol | - | - | -
METARGLEUr: Metabolism (Formation/Degradation) of MetArgLeu | 2 H2O + Methionyl-Arginyl-Leucine <=> arginine + leucine + methionine | cytosol | - | - | -
METGLYARGr: Metabolism (Formation/Degradation) of MetGlyArg | 2 H2O + Methionyl-Glycyl-Arginine <=> arginine + glycine + methionine | cytosol | - | - | -
METPHEARGr: Metabolism (Formation/Degradation) of MetPheArg | 2 H2O + Methionyl-Phenylalanyl-Arginine <=> arginine + methionine + phenylalanine | cytosol | - | - | -
PHEPROARGr: Metabolism (Formation/Degradation) of PheProArg | 2 H2O + Phenylalanyl-Prolyl-Arginine <=> arginine + phenylalanine + proline | cytosol | - | - | -
PROARGASPr: Metabolism (Formation/Degradation) of ProArgAsp | 2 H2O + Prolyl-Arginyl-Aspartate <=> arginine + aspartate + proline | cytosol | - | - | -
PROARGCYSr: Metabolism (Formation/Degradation) of ProArgCys | 2 H2O + Prolyl-Arginyl-Cysteine <=> arginine + cysteine + proline | cytosol | - | - | -
PROLEUARGr: Metabolism (Formation/Degradation) of ProLeuArg | 2 H2O + Prolyl-Leucyl-Arginine <=> arginine + leucine + proline | cytosol | - | - | -
PROPROARGr: Metabolism (Formation/Degradation) of ProProArg | 2 H2O + Prolyl-Prolyl-Arginine <=> arginine + 2 proline | cytosol | - | - | -
SERARGTRPr: Metabolism (Formation/Degradation) of SerArgTrp | 2 H2O + Seryl-Arginyl-Tryptophan <=> arginine + serine + tryptophan | cytosol | - | - | -
SERCYSARGr: Metabolism (Formation/Degradation) of SerCysArg | 2 H2O + Seryl-Cysteinyl-Arginine <=> arginine + cysteine + serine | cytosol | - | - | -
THRARGTYRr: Metabolism (Formation/Degradation) of ThrArgtyr | 2 H2O + Threonyl-Arginyl-Tyrosine <=> arginine + threonine + tyrosine | cytosol | - | - | -
THRILEARGr: Metabolism (Formation/Degradation) of ThrIleArg | 2 H2O + Threonyl-Isoleucyl-Arginine <=> arginine + isoleucine + threonine | cytosol | - | - | -
THRMETARGr: Metabolism (Formation/Degradation) of ThrMetArg | 2 H2O + Threonyl-Methionyl-Arginine <=> arginine + methionine + threonine | cytosol | - | - | -
THRPHEARGr: Metabolism (Formation/Degradation) of ThrPheArg | 2 H2O + Threonyl-Phenylalanyl-Arginine <=> arginine + phenylalanine + threonine | cytosol | - | - | -
THRSERARGr: Metabolism (Formation/Degradation) of ThrSerArg | 2 H2O + Threonyl-Seryl-Arginine <=> arginine + serine + threonine | cytosol | - | - | -
THRTHRARGr: Metabolism (Formation/Degradation) of ThrThrArg | 2 H2O + Threonyl-Threonyl-Arginine <=> arginine + 2 threonine | cytosol | - | - | -
TRPMETARGr: Metabolism (Formation/Degradation) of TrpMetArg | 2 H2O + Tryptophanyl-Methionyl-Arginine <=> arginine + methionine + tryptophan | cytosol | - | - | -
TYRARGGLUr: Metabolism (Formation/Degradation) of TyrArgGlu | 2 H2O + Tyrosyl-Arginyl-Glutamate <=> arginine + glutamate + tyrosine | cytosol | - | - | -
TYRARGSERr: Metabolism (Formation/Degradation) of TyrArgSer | 2 H2O + Tyrosyl-Arginyl-Serine <=> arginine + serine + tyrosine | cytosol | - | - | -
TYRASPARGr: Metabolism (Formation/Degradation) of TyrAspArg | 2 H2O + Tyrosyl-Aspartyl-Arginine <=> arginine + aspartate + tyrosine | cytosol | - | - | -
TYRLEUARGr: Metabolism (Formation/Degradation) of TyrLeuArg | 2 H2O + Tyrosyl-Leucyl-Arginine <=> arginine + leucine + tyrosine | cytosol | - | - | -
VALARGGLYr: Metabolism (Formation/Degradation) of ValArgGly | 2 H2O + Valyl-Arginyl-Glycine <=> arginine + glycine + valine | cytosol | - | - | -
VALPHEARGr: Metabolism (Formation/Degradation) of ValPheArg | 2 H2O + Valyl-Phenylalanyl-Arginine <=> arginine + phenylalanine + valine | cytosol | - | - | -
VALSERARGr: Metabolism (Formation/Degradation) of ValSerArg | 2 H2O + Valyl-Seryl-Arginine <=> arginine + serine + valine | cytosol | - | - | -
CYSSERMETr: Metabolism (Formation/Degradation) of CysSerMet | 2 H2O + Cystyl-Seryl-Methionine <=> cysteine + methionine + serine | cytosol | - | - | -
ASNCYSCYSr: Metabolism (Formation/Degradation) of AsnCysCys | 2 H2O + Asparaginyl-Cysteinyl-Cysteine <=> asparagine + 2 cysteine | cytosol | - | - | -
ASNMETPROr: Metabolism (Formation/Degradation) of AsnMetPro | 2 H2O + Asparaginyl-Methionyl-Proline <=> asparagine + methionine + proline | cytosol | - | - | -
ASNPHEASPr: Metabolism (Formation/Degradation) of AsnPheAsp | 2 H2O + Asparaginyl-Phenylalanyl-Aspartate <=> asparagine + aspartate + phenylalanine | cytosol | - | - | -
ASNPHECYSr: Metabolism (Formation/Degradation) of AsnPheCys | 2 H2O + Asparaginyl-Phenylalanyl-Cysteine <=> asparagine + cysteine + phenylalanine | cytosol | - | - | -
ASNTYRGLYr: Metabolism (Formation/Degradation) of AsntyrGly | 2 H2O + Asparaginyl-Tyrosyl-Glycine <=> asparagine + glycine + tyrosine | cytosol | - | - | -
ASNTYRPHEr: Metabolism (Formation/Degradation) of AsntyrPhe | 2 H2O + Asparaginyl-Tyrosyl-Phenylalanine <=> asparagine + phenylalanine + tyrosine | cytosol | - | - | -
ASNTYRTHRr: Metabolism (Formation/Degradation) of AsntyrThr | 2 H2O + Asparaginyl-Tyrosyl-Threonine <=> asparagine + threonine + tyrosine | cytosol | - | - | -
ASPASNGLUr: Metabolism (Formation/Degradation) of AspAsnGlu | 2 H2O + Aspartyl-Asparaginyl-Glutamate <=> asparagine + aspartate + glutamate | cytosol | - | - | -
ASPVALASNr: Metabolism (Formation/Degradation) of AspValAsn | 2 H2O + Aspartyl-Valyl-Asparagine <=> asparagine + aspartate + valine | cytosol | - | - | -
CYSASNMETr: Metabolism (Formation/Degradation) of CysAsnMet | 2 H2O + Cystyl-Asparaginyl-Methionine <=> asparagine + cysteine + methionine | cytosol | - | - | -
CYSTYRASNr: Metabolism (Formation/Degradation) of CystyrAsn | 2 H2O + Cystyl-Tyrosyl-Asparagine <=> asparagine + cysteine + tyrosine | cytosol | - | - | -
GLNASNGLNr: Metabolism (Formation/Degradation) of GlnAsnGln | 2 H2O + Glutaminyl-Asparaginyl-Glutamine <=> asparagine + 2 glutamine | cytosol | - | - | -
GLUASNLEUr: Metabolism (Formation/Degradation) of GluAsnLeu | 2 H2O + Glutaminyl-Asparaginyl-Leucine <=> asparagine + glutamate + leucine | cytosol | - | - | -
GLYHISASNr: Metabolism (Formation/Degradation) of GlyHisAsn | 2 H2O + Glycyl-Histidyl-Asparagine <=> asparagine + glycine + histidine | cytosol | - | - | -
ILEASNHISr: Metabolism (Formation/Degradation) of IleAsnHis | 2 H2O + Isoleucyl-Asparaginyl-Histidine <=> asparagine + histidine + isoleucine | cytosol | - | - | -
LEUASNASPr: Metabolism (Formation/Degradation) of LeuAsnAsp | 2 H2O + Leucyl-Asparaginyl-Aspartate <=> asparagine + aspartate + leucine | cytosol | - | - | -
METASNTYRr: Metabolism (Formation/Degradation) of MetAsntyr | 2 H2O + Methionyl-Asparaginyl-Tyrosine <=> asparagine + methionine + tyrosine | cytosol | - | - | -
PHEASNMETr: Metabolism (Formation/Degradation) of PheAsnMet | 2 H2O + Phenylalanyl-Asparaginyl-Methionine <=> asparagine + methionine + phenylalanine | cytosol | - | - | -
PHEPHEASNr: Metabolism (Formation/Degradation) of PhePheAsn | 2 H2O + Phenylalanyl-Phenylalaninyl-Asparagine <=> asparagine + 2 phenylalanine | cytosol | - | - | -
PROASNCYSr: Metabolism (Formation/Degradation) of ProAsnCys | 2 H2O + Prolyl-Asparaginyl-Cysteine <=> asparagine + cysteine + proline | cytosol | - | - | -
THRASNTYRr: Metabolism (Formation/Degradation) of ThrAsntyr | 2 H2O + Threonyl-Asparaginyl-Tyrosine <=> asparagine + threonine + tyrosine | cytosol | - | - | -
VALHISASNr: Metabolism (Formation/Degradation) of ValHisAsn | 2 H2O + Valyl-Histidyl-Asparagine <=> asparagine + histidine + valine | cytosol | - | - | -
ASPHISCYSr: Metabolism (Formation/Degradation) of AspHisCys | 2 H2O + Aspartyl-Histidyl-Cysteine <=> aspartate + cysteine + histidine | cytosol | - | - | -
ASPGLUr: Metabolism (Formation/Degradation) of AspGlu | H2O + Aspartyl-Glutamate <=> aspartate + glutamate | cytosol | - | - | -
ASPGLUPROr: Metabolism (Formation/Degradation) of AspGluPro | 2 H2O + Aspartyl-Glutamyl-Proline <=> aspartate + glutamate + proline | cytosol | - | - | -
ASPGLUTRPr: Metabolism (Formation/Degradation) of AspGluTrp | 2 H2O + Aspartyl-Glutamyl-Tryptophan <=> aspartate + glutamate + tryptophan | cytosol | - | - | -
ASPHISPROr: Metabolism (Formation/Degradation) of AspHisPro | 2 H2O + Aspartyl-Histidyl-Proline <=> aspartate + histidine + proline | cytosol | - | - | -
ASPLYSGLUr: Metabolism (Formation/Degradation) of AspLysGlu | 2 H2O + Aspartyl-Lysyl-Glutamate <=> aspartate + glutamate + lysine | cytosol | - | - | -
ASPLYSHISr: Metabolism (Formation/Degradation) of AspLysHis | 2 H2O + Aspartyl-Lysyl-Histidine <=> aspartate + histidine + lysine | cytosol | - | - | -
ASPMETASPr: Metabolism (Formation/Degradation) of AspMetAsp | 2 H2O + Aspartyl-Methionyl-Aspartate <=> 2 aspartate + methionine | cytosol | - | - | -
ASPPROLYSr: Metabolism (Formation/Degradation) of AspProLys | 2 H2O + Aspartyl-Prolyl-Lysine <=> aspartate + lysine + proline | cytosol | - | - | -
CYSASPPHEr: Metabolism (Formation/Degradation) of CysAspPhe | 2 H2O + Cystyl-Aspartyl-Phenylalanine <=> aspartate + cysteine + phenylalanine | cytosol | - | - | -
HISASPr: Metabolism (Formation/Degradation) of HisAsp | H2O + Histidyl-Aspartate <=> aspartate + histidine | cytosol | - | - | -
ILEASPr: Metabolism (Formation/Degradation) of IleAsp | H2O + Isolecyl-Aspartate <=> aspartate + isoleucine | cytosol | - | - | -
LEUASPLYSr: Metabolism (Formation/Degradation) of LeuAspLys | 2 H2O + Leucyl-Aspartyl-Lysine <=> aspartate + leucine + lysine | cytosol | - | - | -
PHEASPr: Metabolism (Formation/Degradation) of PheAsp | H2O + Phenylalanyl-Aspartate <=> aspartate + phenylalanine | cytosol | - | - | -
PHELEUASPr: Metabolism (Formation/Degradation) of PheLeuAsp | 2 H2O + Phenylalanyl-Leucyl-Aspartate <=> aspartate + leucine + phenylalanine | cytosol | - | - | -
TRPASPASPr: Metabolism (Formation/Degradation) of TrpAspAsp | 2 H2O + Tryptophanyl-Aspartyl-Aspartate <=> 2 aspartate + tryptophan | cytosol | - | - | -
TRPVALASPr: Metabolism (Formation/Degradation) of TrpValAsp | 2 H2O + Tryptophanyl-Valyl-Aspartate <=> aspartate + tryptophan + valine | cytosol | - | - | -
TRPGLYASPr: Metabolism (Formation/Degradation) of TrpGlyAsp | 2 H2O + Tryptophanyl-Glycyl-Aspartate <=> aspartate + glycine + tryptophan | cytosol | - | - | -
GLYHISLYSr: Metabolism (Formation/Degradation) of GlyHisLys | 2 H2O + Glycyl-Histidyl-Lysine <=> glycine + histidine + lysine | cytosol | - | - | -
GLYLYSCYSr: Metabolism (Formation/Degradation) of GlyLysCys | 2 H2O + Glycyl-Lysyl-Cysteine <=> cysteine + glycine + lysine | cytosol | - | - | -
CYSCYSr: Metabolism (Formation/Degradation) of CysCys | H2O + Cystyl-Cysteine <=> 2 cysteine | cytosol | - | - | -
CYSGLNMETr: Metabolism (Formation/Degradation) of CysGlnMet | 2 H2O + Cystyl-Glutaminyl-Methionine <=> cysteine + glutamine + methionine | cytosol | - | - | -
CYSGLUHISr: Metabolism (Formation/Degradation) of CysGluHis | 2 H2O + Cystyl-Glutamyl-Histidine <=> cysteine + glutamate + histidine | cytosol | - | - | -
CYSGLUTRPr: Metabolism (Formation/Degradation) of CysGluTrp | 2 H2O + Cystyl-Glutamyl-Tryptophan <=> cysteine + glutamate + tryptophan | cytosol | - | - | -
CYSLEUTHRr: Metabolism (Formation/Degradation) of CysLeuThr | 2 H2O + Cystyl-Leucyl-Threonine <=> cysteine + leucine + threonine | cytosol | - | - | -
HISCYSCYSr: Metabolism (Formation/Degradation) of HisCysCys | 2 H2O + Histidyl-Cystyl-Cysteine <=> 2 cysteine + histidine | cytosol | - | - | -
LYSCYSHISr: Metabolism (Formation/Degradation) of LysCysHis | 2 H2O + Lysyl-Cysteinyl-Histidine <=> cysteine + histidine + lysine | cytosol | - | - | -
PROCYSr: Metabolism (Formation/Degradation) of ProCys | H2O + Prolyl-Cysteine <=> cysteine + proline | cytosol | - | - | -
TYRCYSGLYr: Metabolism (Formation/Degradation) of TyrCysGly | 2 H2O + Tyrosyl-Cysteinyl-Glycine <=> cysteine + glycine + tyrosine | cytosol | - | - | -
TYRCYSTHRr: Metabolism (Formation/Degradation) of TyrCysThr | 2 H2O + Tyrosyl-Cysteinyl-Threonine <=> cysteine + threonine + tyrosine | cytosol | - | - | -
GLUTHRr: Metabolism (Formation/Degradation) of GluThr | H2O + Glutamyl-Threonine <=> glutamate + threonine | cytosol | - | - | -
GLNPROGLUr: Metabolism (Formation/Degradation) of GlnProGlu | 2 H2O + Glutaminyl-Prolyl-Glutamate <=> glutamate + glutamine + proline | cytosol | - | - | -
GLNTRPGLUr: Metabolism (Formation/Degradation) of GlnTrpGlu | 2 H2O + Glutaminyl-Tryptophanyl-Glutamate <=> glutamate + glutamine + tryptophan | cytosol | - | - | -
GLUGLUr: Metabolism (Formation/Degradation) of GluGlu | H2O + Glutamyl-Glutamate <=> 2 glutamate | cytosol | - | - | -
GLUILELYSr: Metabolism (Formation/Degradation) of GluIleLys | 2 H2O + Glutamyl-Isoleucyl-Lysine <=> glutamate + isoleucine + lysine | cytosol | - | - | -
GLULEUr: Metabolism (Formation/Degradation) of GluLeu | H2O + Glutamyl-Leucine <=> glutamate + leucine | cytosol | - | - | -
GLUMETr: Metabolism (Formation/Degradation) of GluMet | H2O + Glutamyl-Methionine <=> glutamate + methionine | cytosol | - | - | -
GLUMETHISr: Metabolism (Formation/Degradation) of GluMetHis | 2 H2O + Glutamyl-Methioninyl-Histidine <=> glutamate + histidine + methionine | cytosol | - | - | -
GLUTHRLYSr: Metabolism (Formation/Degradation) of GluThrLys | 2 H2O + Glutamyl-Threonyl-Lysine <=> glutamate + lysine + threonine | cytosol | - | - | -
HISGLUr: Metabolism (Formation/Degradation) of HisGlu | H2O + Histidyl-Glutamate <=> glutamate + histidine | cytosol | - | - | -
HISGLUGLNr: Metabolism (Formation/Degradation) of HisGluGln | 2 H2O + Histidyl-Glutamyl-Glutamine <=> glutamate + glutamine + histidine | cytosol | - | - | -
HISLYSGLUr: Metabolism (Formation/Degradation) of HisLysGlu | 2 H2O + Histidyl-Lysyl-Glutamate <=> glutamate + histidine + lysine | cytosol | - | - | -
ILEGLNGLUr: Metabolism (Formation/Degradation) of IleGlnGlu | 2 H2O + Isolecyl-Glutaminyl-Glutamate <=> glutamate + glutamine + isoleucine | cytosol | - | - | -
LYSGLUGLUr: Metabolism (Formation/Degradation) of LysGluGlu | 2 H2O + Lysyl-Glutamyl-Glutamate <=> 2 glutamate + lysine | cytosol | - | - | -
PROGLULYSr: Metabolism (Formation/Degradation) of ProGluLys | 2 H2O + Prolyl-Glutamatsyl-Lysine <=> glutamate + lysine + proline | cytosol | - | - | -
SERGLYGLUr: Metabolism (Formation/Degradation) of SerGlyGlu | 2 H2O + Seryl-Glycyl-Glutamate <=> glutamate + glycine + serine | cytosol | - | - | -
THRGLNGLUr: Metabolism (Formation/Degradation) of ThrGlnGlu | 2 H2O + Threonyl-Glutaminyl-Glutamate <=> glutamate + glutamine + threonine | cytosol | - | - | -
TRPGLUGLYr: Metabolism (Formation/Degradation) of TrpGluGly | 2 H2O + Tryptophanyl-Glutamyl-Glycine <=> glutamate + glycine + tryptophan | cytosol | - | - | -
TRPGLULEUr: Metabolism (Formation/Degradation) of TrpGluLeu | 2 H2O + Tryptophanyl-Glutamyl-Leucine <=> glutamate + leucine + tryptophan | cytosol | - | - | -
TRPGLUPROr: Metabolism (Formation/Degradation) of TrpGluPro | 2 H2O + Tryptophanyl-Glutamyl-Proline <=> glutamate + proline + tryptophan | cytosol | - | - | -
TRPGLUTYRr: Metabolism (Formation/Degradation) of TrpGlutyr | 2 H2O + Tryptophanyl-Glutamyl-Tyrosine <=> glutamate + tryptophan + tyrosine | cytosol | - | - | -
TRPTHRGLUr: Metabolism (Formation/Degradation) of TrpThrGlu | 2 H2O + Tryptophanyl-Threonyl-Glutamate <=> glutamate + threonine + tryptophan | cytosol | - | - | -
TYRGLUr: Metabolism (Formation/Degradation) of TyrGlu | H2O + Tyrosyl-Glutamate <=> glutamate + tyrosine | cytosol | - | - | -
GLNTYRLEUr: Metabolism (Formation/Degradation) of GlntyrLeu | 2 H2O + Glutaminyl-Tyrosyl-Leucine <=> glutamine + leucine + tyrosine | cytosol | - | - | -
GLNHISHISr: Metabolism (Formation/Degradation) of GlnHisHis | 2 H2O + Glutaminyl-Histidyl-Histidine <=> glutamine + 2 histidine | cytosol | - | - | -
GLNHISLYSr: Metabolism (Formation/Degradation) of GlnHisLys | 2 H2O + Glutaminyl-Histidyl-Lysine <=> glutamine + histidine + lysine | cytosol | - | - | -
GLNLYSLYSr: Metabolism (Formation/Degradation) of GlnLysLys | 2 H2O + Glutaminyl-Lysyl-Lysine <=> glutamine + 2 lysine | cytosol | - | - | -
GLNLYSTRPr: Metabolism (Formation/Degradation) of GlnLysTrp | 2 H2O + Glutaminyl-Lysyl-Tryptophan <=> glutamine + lysine + tryptophan | cytosol | - | - | -
HISMETGLNr: Metabolism (Formation/Degradation) of HisMetGln | 2 H2O + Histidyl-Methionyl-Glutamine <=> glutamine + histidine + methionine | cytosol | - | - | -
LYSGLNPHEr: Metabolism (Formation/Degradation) of LysGlnPhe | 2 H2O + Lysyl-Glutaminyl-Phenylalanine <=> glutamine + lysine + phenylalanine | cytosol | - | - | -
METGLNTYRr: Metabolism (Formation/Degradation) of MetGlntyr | 2 H2O + Methionyl-Glutaminyl-Tyrosine <=> glutamine + methionine + tyrosine | cytosol | - | - | -
PHEGLNPHEr: Metabolism (Formation/Degradation) of PheGlnPhe | 2 H2O + Phenylalanyl-Glutaminyl-Phenylalanine <=> glutamine + 2 phenylalanine | cytosol | - | - | -
PHETYRGLNr: Metabolism (Formation/Degradation) of PhetyrGln | 2 H2O + Phenylalanyl-Tyrosinyl-Glutamine <=> glutamine + phenylalanine + tyrosine | cytosol | - | - | -
PROGLNPROr: Metabolism (Formation/Degradation) of ProGlnPro | 2 H2O + Prolyl-Glutaminyl-Proline <=> glutamine + 2 proline | cytosol | - | - | -
PROVALGLNr: Metabolism (Formation/Degradation) of ProValGln | 2 H2O + Prolyl-Valyl-Glutamine <=> glutamine + proline + valine | cytosol | - | - | -
THRGLNTYRr: Metabolism (Formation/Degradation) of ThrGlntyr | 2 H2O + Threonyl-Glutaminyl-Tyrosine <=> glutamine + threonine + tyrosine | cytosol | - | - | -
TRPGLNGLNr: Metabolism (Formation/Degradation) of TrpGlnGln | 2 H2O + Tryptophanyl-Glutaminyl-Glutamine <=> 2 glutamine + tryptophan | cytosol | - | - | -
TRPTYRGLNr: Metabolism (Formation/Degradation) of TrptyrGln | 2 H2O + Tryptophanyl-Tyrosyl-Glutamine <=> glutamine + tryptophan + tyrosine | cytosol | - | - | -
HISTRPHISr: Metabolism (Formation/Degradation) of HisTrpHis | 2 H2O + Histidyl-Tryptophanyl-Histidine <=> 2 histidine + tryptophan | cytosol | - | - | -
GLYVALHISr: Metabolism (Formation/Degradation) of GlyValHis | 2 H2O + Glycyl-Valyl-Histidine <=> glycine + histidine + valine | cytosol | - | - | -
GLYLYSPHEr: Metabolism (Formation/Degradation) of GlyLysPhe | 2 H2O + Glycyl-Lysyl-Phenylalanine <=> glycine + lysine + phenylalanine | cytosol | - | - | -
GLYTYRLYSr: Metabolism (Formation/Degradation) of GlytyrLys | 2 H2O + Glycyl-Tyrosyl-Lysine <=> glycine + lysine + tyrosine | cytosol | - | - | -
HISGLYLYSr: Metabolism (Formation/Degradation) of HisGlyLys | 2 H2O + Histidyl-Lysyl-Lysine <=> glycine + histidine + lysine | cytosol | - | - | -
TRPGLYVALr: Metabolism (Formation/Degradation) of TrpGlyVal | 2 H2O + Tryptophanyl-Glycyl-Valine <=> glycine + tryptophan + valine | cytosol | - | - | -
ILETRPTYRr: Metabolism (Formation/Degradation) of IleTrptyr | 2 H2O + Isolecyl-Tryptophanyl-Tyrosine <=> isoleucine + tryptophan + tyrosine | cytosol | - | - | -
HISLYSILEr: Metabolism (Formation/Degradation) of HisLysIle | 2 H2O + Histidyl-Lysyl-Isoleucine <=> histidine + isoleucine + lysine | cytosol | - | - | -
HISHISLYSr: Metabolism (Formation/Degradation) of HisHisLys | 2 H2O + Histidyl-Histidyl-Lysine <=> 2 histidine + lysine | cytosol | - | - | -
HISLYSTHRr: Metabolism (Formation/Degradation) of HisLysThr | 2 H2O + Histidyl-Lysyl-Threonine <=> histidine + lysine + threonine | cytosol | - | - | -
HISLYSVALr: Metabolism (Formation/Degradation) of HisLysVal | 2 H2O + Histidyl-Lysyl-Valine <=> histidine + lysine + valine | cytosol | - | - | -
HISMETr: Metabolism (Formation/Degradation) of HisMet | H2O + Histidyl-Methionine <=> histidine + methionine | cytosol | - | - | -
HISPROLYSr: Metabolism (Formation/Degradation) of HisProLys | 2 H2O + Histidyl-Prolyl-Lysine <=> histidine + lysine + proline | cytosol | - | - | -
METHISLYSr: Metabolism (Formation/Degradation) of MetHisLys | 2 H2O + Methionyl-Histidyl-Lysine <=> histidine + lysine + methionine | cytosol | - | - | -
PHELEUHISr: Metabolism (Formation/Degradation) of PheLeuHis | 2 H2O + Phenylalanyl-Leucyl-Histidine <=> histidine + leucine + phenylalanine | cytosol | - | - | -
PROHISr: Metabolism (Formation/Degradation) of ProHis | H2O + Prolyl-Histidine <=> histidine + proline | cytosol | - | - | -
PROHISTYRr: Metabolism (Formation/Degradation) of ProHistyr | 2 H2O + Prolyl-Histidyl-Tyrosine <=> H+ + histidine + proline + tyrosine | cytosol | - | - | -
SERLYSHISr: Metabolism (Formation/Degradation) of SerLysHis | 2 H2O + Seryl-Lysyl-Histidine <=> histidine + lysine + serine | cytosol | - | - | -
SERTRPHISr: Metabolism (Formation/Degradation) of SerTrpHis | 2 H2O + Seryl-Tryptophanyl-Histidine <=> histidine + serine + tryptophan | cytosol | - | - | -
THRHISHISr: Metabolism (Formation/Degradation) of ThrHisHis | 2 H2O + Threonyl-Histidinyl-Histidine <=> 2 histidine + threonine | cytosol | - | - | -
TRPHISMETr: Metabolism (Formation/Degradation) of TrpHisMet | 2 H2O + Tryptophanyl-Histidyl-Methionine <=> histidine + methionine + tryptophan | cytosol | - | - | -
METMETILEr: Metabolism (Formation/Degradation) of MetMetIle | 2 H2O + Methionyl-Methionyl-Isoleucine <=> isoleucine + 2 methionine | cytosol | - | - | -
ILEPROLYSr: Metabolism (Formation/Degradation) of IleProLys | 2 H2O + Isolecyl-Prolyl-Lysine <=> isoleucine + lysine + proline | cytosol | - | - | -
LYSPHEILEr: Metabolism (Formation/Degradation) of LysPheIle | 2 H2O + Lysyl-Phenylalanyl-Isoleucine <=> isoleucine + lysine + phenylalanine | cytosol | - | - | -
LYSTYRILEr: Metabolism (Formation/Degradation) of LystyrIle | 2 H2O + Lysyl-Tyrosyl-Isoleucine <=> isoleucine + lysine + tyrosine | cytosol | - | - | -
TRPILELYSr: Metabolism (Formation/Degradation) of TrpIleLys | 2 H2O + Tryptophanyl-Isoleucyl-Lysine <=> isoleucine + lysine + tryptophan | cytosol | - | - | -
TRPILETRPr: Metabolism (Formation/Degradation) of TrpIleTrp | 2 H2O + Tryptophanyl-Isoleucyl-Tryptophan <=> isoleucine + 2 tryptophan | cytosol | - | - | -
TRPTHRILEr: Metabolism (Formation/Degradation) of TrpThrIle | 2 H2O + Tryptophanyl-Threonyl-Isoleucine <=> isoleucine + threonine + tryptophan | cytosol | - | - | -
PHEPHETHRr: Metabolism (Formation/Degradation) of PhePheThr | 2 H2O + Phenylalanyl-Phenylalaninyl-Threonine <=> 2 phenylalanine + threonine | cytosol | - | - | -
LYSVALPHEr: Metabolism (Formation/Degradation) of LysValPhe | 2 H2O + Lysyl-Valyl-Phenylalanine <=> lysine + phenylalanine + valine | cytosol | - | - | -
LYSLYSLYSr: Metabolism (Formation/Degradation) of LysLysLys | 2 H2O + Lysyl-Lysyl-Lysine <=> 3 lysine | cytosol | - | - | -
LYSVALTRPr: Metabolism (Formation/Degradation) of LysValTrp | 2 H2O + Lysyl-Valyl-Tryptophan <=> lysine + tryptophan + valine | cytosol | - | - | -
PHELYSPROr: Metabolism (Formation/Degradation) of PheLysPro | 2 H2O + Phenylalanyl-Lysyl-Proline <=> lysine + phenylalanine + proline | cytosol | - | - | -
PHETHRLYSr: Metabolism (Formation/Degradation) of PheThrLys | 2 H2O + Phenylalanyl-Threonyl-Lysine <=> lysine + phenylalanine + threonine | cytosol | - | - | -
PHETYRLYSr: Metabolism (Formation/Degradation) of PhetyrLys | 2 H2O + Phenylalanyl-Tyrosinyl-Lysine <=> lysine + phenylalanine + tyrosine | cytosol | - | - | -
PROLYSPROr: Metabolism (Formation/Degradation) of ProLysPro | 2 H2O + Prolyl-Lysyl-Proline <=> lysine + 2 proline | cytosol | - | - | -
PROTRPLYSr: Metabolism (Formation/Degradation) of ProTrpLys | 2 H2O + Prolyl-Tryptophanyl-Lysine <=> lysine + proline + tryptophan | cytosol | - | - | -
SERPHELYSr: Metabolism (Formation/Degradation) of SerPheLys | 2 H2O + Seryl-Phenylalanyl-Lysine <=> lysine + phenylalanine + serine | cytosol | - | - | -
TRPLYSr: Metabolism (Formation/Degradation) of TrpLys | H2O + Tryptophanyl-Lysine <=> lysine + tryptophan | cytosol | - | - | -
VALLYSTYRr: Metabolism (Formation/Degradation) of ValLystyr | 2 H2O + Valyl-Lysyl-Tyrosine <=> lysine + tyrosine + valine | cytosol | - | - | -
LEUTYRTYRr: Metabolism (Formation/Degradation) of Leutyrtyr | 2 H2O + Leucyl-Tyrosyl-Tyrosine <=> leucine + 2 tyrosine | cytosol | - | - | -
LEULEUTRPr: Metabolism (Formation/Degradation) of LeuLeuTrp | 2 H2O + Leucyl-Leucyl-Tryptophan <=> 2 leucine + tryptophan | cytosol | - | - | -
LEUPROr: Metabolism (Formation/Degradation) of LeuPro | H2O + Leucyl-Proline <=> leucine + proline | cytosol | - | - | -
LEUSERTRPr: Metabolism (Formation/Degradation) of LeuSerTrp | 2 H2O + Leucyl-Seryl-Tryptophan <=> leucine + serine + tryptophan | cytosol | - | - | -
LEUTRPr: Metabolism (Formation/Degradation) of LeuTrp | H2O + Leucyl-Tryptophan <=> leucine + tryptophan | cytosol | - | - | -
LEUVALr: Metabolism (Formation/Degradation) of LeuVal | H2O + Leucyl-Valine <=> leucine + valine | cytosol | - | - | -
PHELEUr: Metabolism (Formation/Degradation) of PheLeu | H2O + Phenylalanyl-Leucine <=> leucine + phenylalanine | cytosol | - | - | -
PHETRPLEUr: Metabolism (Formation/Degradation) of PheTrpLeu | 2 H2O + Phenylalanyl-Tryptophanyl-Leucine <=> leucine + phenylalanine + tryptophan | cytosol | - | - | -
TRPLEUVALr: Metabolism (Formation/Degradation) of TrpLeuVal | 2 H2O + Tryptophanyl-Leucyl-Valine <=> leucine + tryptophan + valine | cytosol | - | - | -
TRPPROLEUr: Metabolism (Formation/Degradation) of TrpProLeu | 2 H2O + Tryptophanyl-Prolyl-Leucine <=> leucine + proline + tryptophan | cytosol | - | - | -
VALLEUPHEr: Metabolism (Formation/Degradation) of ValLeuPhe | 2 H2O + Valyl-Leucyl-Phenylalanine <=> leucine + phenylalanine + valine | cytosol | - | - | -
METTRPPHEr: Metabolism (Formation/Degradation) of MetTrpPhe | 2 H2O + Methionyl-Tryptophanyl-Phenylalanine <=> methionine + phenylalanine + tryptophan | cytosol | - | - | -
THRTYRMETr: Metabolism (Formation/Degradation) of ThrtyrMet | 2 H2O + Threonyl-Tyrosyl-Methionine <=> methionine + threonine + tyrosine | cytosol | - | - | -
TRPMETVALr: Metabolism (Formation/Degradation) of TrpMetVal | 2 H2O + Tryptophanyl-Methionyl-Valine <=> methionine + tryptophan + valine | cytosol | - | - | -
TYRVALMETr: Metabolism (Formation/Degradation) of TyrValMet | 2 H2O + Tyrosyl-Valyl-Methionine <=> methionine + tyrosine + valine | cytosol | - | - | -
PHETYRr: Metabolism (Formation/Degradation) of Phetyr | H2O + Phenylalanyl-Tyrosine <=> phenylalanine + tyrosine | cytosol | - | - | -
PHEPHEr: Metabolism (Formation/Degradation) of PhePhe | H2O + Phenylalanyl-Phenylalanine <=> 2 phenylalanine | cytosol | - | - | -
PHESERTRPr: Metabolism (Formation/Degradation) of PheSerTrp | 2 H2O + Phenylalanyl-Seryl-Tryptophan <=> phenylalanine + serine + tryptophan | cytosol | - | - | -
PROPHEr: Metabolism (Formation/Degradation) of ProPhe | H2O + Prolyl-Phenylalanine <=> phenylalanine + proline | cytosol | - | - | -
TRPPHEr: Metabolism (Formation/Degradation) of TrpPhe | H2O + Tryptophanyl-Phenylalanine <=> phenylalanine + tryptophan | cytosol | - | - | -
TYRPHETYRr: Metabolism (Formation/Degradation) of TyrPhetyr | 2 H2O + Tyrosyl-Phenylalanyl-Tyrosine <=> phenylalanine + 2 tyrosine | cytosol | - | - | -
TYRTRPPHEr: Metabolism (Formation/Degradation) of TyrTrpPhe | 2 H2O + Tyrosyl-Tryptophanyl-Phenylalanine <=> phenylalanine + tryptophan + tyrosine | cytosol | - | - | -
VALTRPPHEr: Metabolism (Formation/Degradation) of ValTrpPhe | 2 H2O + Valyl-Tryptophanyl-Phenylalanine <=> phenylalanine + tryptophan + valine | cytosol | - | - | -
PROTRPTHRr: Metabolism (Formation/Degradation) of ProTrpThr | 2 H2O + Prolyl-Tryptophanyl-Threonine <=> proline + threonine + tryptophan | cytosol | - | - | -
PROPROPROr: Metabolism (Formation/Degradation) of ProProPro | 2 H2O + Prolyl-Prolyl-Proline <=> 3 proline | cytosol | - | - | -
TRPPROVALr: Metabolism (Formation/Degradation) of TrpProVal | 2 H2O + Tryptophanyl-Prolyl-Valine <=> proline + tryptophan + valine | cytosol | - | - | -
VALPROTRPr: Metabolism (Formation/Degradation) of ValProTrp | 2 H2O + Valyl-Prolyl-Tryptophan <=> proline + tryptophan + valine | cytosol | - | - | -
TRPGLYLEUr: Metabolism (Formation/Degradation) of TrpGlyLeu | tryptophan + Glycylleucine <=> H2O + Tryptophanyl-Glycyl-Leucine | cytosol | - | - | -
TRPGLYPHEr: Metabolism (Formation/Degradation) of TrpGlyPhe | tryptophan + Glycyl-Phenylalanine <=> H2O + Tryptophanyl-Glycyl-Phenylalanine | cytosol | - | - | -
TRPPROGLYr: Metabolism (Formation/Degradation) of TrpProGly | tryptophan + L-Prolinylglycine <=> H+ + H2O + Tryptophanyl-Prolyl-Glycine | cytosol | - | - | -
TRPSERTYRr: Metabolism (Formation/Degradation) of TrpSertyr | 2 H2O + Tryptophanyl-Seryl-Tyrosine <=> serine + tryptophan + tyrosine | cytosol | - | - | -
TRPTHRTYRr: Metabolism (Formation/Degradation) of TrpThrtyr | 2 H2O + Tryptophanyl-Threonyl-Tyrosine <=> threonine + tryptophan + tyrosine | cytosol | - | - | -
TYRTHRr: Metabolism (Formation/Degradation) of TyrThr | H2O + Tyrosyl-Threonine <=> threonine + tyrosine | cytosol | - | - | -
TRPTYRTYRr: Metabolism (Formation/Degradation) of Trptyrtyr | 2 H2O + Tryptophanyl-Tyrosyl-Tyrosine <=> tryptophan + 2 tyrosine | cytosol | - | - | -
VALTRPVALr: Metabolism (Formation/Degradation) of ValTrpVal | 2 H2O + Valyl-Tryptophanyl-Valine <=> tryptophan + 2 valine | cytosol | - | - | -
VALVALr: Metabolism (Formation/Degradation) of ValVal | H2O + Valyl-Valine <=> 2 valine | cytosol | - | - | -
TYRTYRr: Metabolism (Formation/Degradation) of Tyrtyr | H2O + Tyrosyl-Tyrosine <=> 2 tyrosine | cytosol | - | - | -